Thiamine metabolism - Microbulbifer celer
KEGG pathway mcel00730
Organism: Microbulbifer celer (Prokaryotes > Bacteria > other Gammaproteobacteria > Microbulbifer)
Projected from a reference pathway through KEGG orthologs, so not all of it need apply to this organism.
Class: Metabolism > Metabolism of cofactors and vitamins

## Thiamine biosynthesis, prokaryotes, AIR (+ DXP/glycine) => TMP/TPP (module M00895, partly present)
1) Sulfur-carrier protein => Adenylyl-[sulfur-carrier protein]. Reaction R07459. No gene is listed for this step.
2) Adenylyl-[sulfur-carrier protein] => Thiocarboxy-[sulfur-carrier protein]. [Enzyme]-S-sulfanylcysteine + Adenylyl-[sulfur-carrier protein] + Reduced acceptor <=> AMP + Thiocarboxy-[sulfur-carrier protein] + [Enzyme]-cysteine + Acceptor (R07461, EC 2.8.1.4). Catalysed by tRNA uracil 4-sulfurtransferase: thiI (LPW13_16725).
3) New starting compound: Glycine => Iminoglycine. Glycine + Oxygen <=> Iminoglycine + Hydrogen peroxide (R07463, EC 1.4.3.19). Catalysed by glycine oxidase: thiO (LPW13_09700).
4) 1-Deoxy-D-xylulose 5-phosphate + Iminoglycine + Thiocarboxy-[sulfur-carrier protein] => 2-[(2R,5Z)-2-Carboxy-4-methylthiazol-5(2H)-ylidene]ethyl phosphate. 1-Deoxy-D-xylulose 5-phosphate + Iminoglycine + Thiocarboxy-[sulfur-carrier protein] <=> 2-[(2R,5Z)-2-Carboxy-4-methylthiazol-5(2H)-ylidene]ethyl phosphate + Sulfur-carrier protein + 2 H2O (R10247, EC 2.8.1.10). Catalysed by thiazole synthase: LPW13_09690.
5) 2-[(2R,5Z)-2-Carboxy-4-methylthiazol-5(2H)-ylidene]ethyl phosphate => 2-(2-Carboxy-4-methylthiazol-5-yl)ethyl phosphate. Reaction R09977. No gene is listed for this step.
6) New starting compound: Aminoimidazole ribotide => 4-Amino-2-methyl-5-(phosphooxymethyl)pyrimidine. Aminoimidazole ribotide + S-Adenosyl-L-methionine <=> 4-Amino-2-methyl-5-(phosphooxymethyl)pyrimidine + 5'-Deoxyadenosine + L-Methionine + Formate + CO (R03472, EC 4.1.99.17). Catalysed by phosphomethylpyrimidine synthase: thiC (LPW13_09705).
7) 4-Amino-2-methyl-5-(phosphooxymethyl)pyrimidine => 4-Amino-5-hydroxymethyl-2-methylpyrimidine diphosphate. ATP + 4-Amino-2-methyl-5-(phosphooxymethyl)pyrimidine <=> ADP + 4-Amino-5-hydroxymethyl-2-methylpyrimidine diphosphate (R04509, EC 2.7.4.7). Catalysed by hydroxymethylpyrimidine/phosphomethylpyrimidine kinase: LPW13_13325; hydroxymethylpyrimidine kinase / phosphomethylpyrimidine kinase / thiamine-phosphate diphosphorylase: thiE (LPW13_09685).
8) 4-Amino-5-hydroxymethyl-2-methylpyrimidine diphosphate + 2-(2-Carboxy-4-methylthiazol-5-yl)ethyl phosphate => Thiamin monophosphate. 4-Amino-5-hydroxymethyl-2-methylpyrimidine diphosphate + 2-(2-Carboxy-4-methylthiazol-5-yl)ethyl phosphate <=> Thiamin monophosphate + Diphosphate + CO2 (R10712, EC 2.5.1.3). Catalysed by hydroxymethylpyrimidine kinase / phosphomethylpyrimidine kinase / thiamine-phosphate diphosphorylase: thiE.
9) Thiamin monophosphate => Thiamin diphosphate. ATP + Thiamin monophosphate <=> ADP + Thiamin diphosphate (R00617, EC 2.7.4.16). Catalysed by thiamine-monophosphate kinase: thiL (LPW13_00545).

## Thiamine salvage pathway, HMP/HET => TMP (module M00899, partly present)
1) 5-(2-Hydroxyethyl)-4-methylthiazole => 4-Methyl-5-(2-phosphooxyethyl)thiazole. Reaction R04448. No gene is listed for this step.
2) New starting compound: 4-Amino-5-hydroxymethyl-2-methylpyrimidine => 4-Amino-2-methyl-5-(phosphooxymethyl)pyrimidine. ATP + 4-Amino-5-hydroxymethyl-2-methylpyrimidine <=> ADP + 4-Amino-2-methyl-5-(phosphooxymethyl)pyrimidine (R03471, EC 2.7.1.49). Catalysed by hydroxymethylpyrimidine/phosphomethylpyrimidine kinase: LPW13_13325; hydroxymethylpyrimidine kinase / phosphomethylpyrimidine kinase / thiamine-phosphate diphosphorylase: thiE.
3) 4-Amino-2-methyl-5-(phosphooxymethyl)pyrimidine => 4-Amino-5-hydroxymethyl-2-methylpyrimidine diphosphate. Reaction R04509 (LPW13_13325, thiE), as in step 7 of module M00895.
4) 4-Amino-5-hydroxymethyl-2-methylpyrimidine diphosphate + 4-Methyl-5-(2-phosphooxyethyl)thiazole => Thiamin monophosphate. 4-Amino-5-hydroxymethyl-2-methylpyrimidine diphosphate + 4-Methyl-5-(2-phosphooxyethyl)thiazole <=> Diphosphate + Thiamin monophosphate (R03223, EC 2.5.1.3). Catalysed by hydroxymethylpyrimidine kinase / phosphomethylpyrimidine kinase / thiamine-phosphate diphosphorylase: thiE.

## Further reactions
  Thiamin monophosphate => Thiamine. Thiamin monophosphate + H2O <=> Thiamine + Orthophosphate (R02135, EC 3.1.3.1, 3.1.3.100). Catalysed by alkaline phosphatase: LPW13_16610; ribosome biogenesis GTPase / thiamine phosphate phosphatase: rsgA (LPW13_00570), rsgA (LPW13_14680).
  Thiamin diphosphate => Thiamin monophosphate. Thiamin diphosphate + H2O <=> Thiamin monophosphate + Orthophosphate (R00615, EC 3.6.1.-). Catalysed by ribosome biogenesis GTPase / thiamine phosphate phosphatase: rsgA.
  Thiamin diphosphate => Thiamin triphosphate. Thiamin diphosphate + ADP <=> Thiamin triphosphate + AMP (R11319, EC 2.7.4.3). Catalysed by adenylate kinase: adk (LPW13_05290).
  Thiamine => Thiamin monophosphate. ATP + Thiamine <=> ADP + Thiamin monophosphate (R02134, EC 2.7.1.89). Catalysed by thiamine kinase: LPW13_10585.
  D-Glyceraldehyde 3-phosphate + Pyruvate => 1-Deoxy-D-xylulose 5-phosphate. Pyruvate + D-Glyceraldehyde 3-phosphate <=> 1-Deoxy-D-xylulose 5-phosphate + CO2 (R05636, EC 2.2.1.7). Catalysed by 1-deoxy-D-xylulose-5-phosphate synthase: dxs (LPW13_00595).
  [Enzyme]-cysteine + L-Cysteine => [Enzyme]-S-sulfanylcysteine. [Enzyme]-cysteine + L-Cysteine <=> [Enzyme]-S-sulfanylcysteine + L-Alanine (R07460, EC 2.8.1.7). Catalysed by cysteine desulfurase: LPW13_03065.
